Acetyl-CoA biosynthesis in Comamonas kerstersii

Class: Metabolic intermediate biosynthesis. Proteins placed by automatic annotation (unreviewed entries).

Sub-pathway: acetyl-CoA from acetate
Step 1 of 2: acetate kinase (EC 2.7.2.1). Genes: ackA (AS359_03375, A0A0W7Z067)
  acetate + ATP = acetyl phosphate + ADP [RHEA:11352]
